Organism: Ceratophyllum demersum
Source: MapMan bin assignment (PLAZA 5.0)

Genes assigned to this bin (1):
- CDE06G1054

MapMan bin: RNA processing > pre-mRNA splicing > spliceosome-associated non-snRNP MOS4-associated complex (MAC) > recruitment to spliceosome > arginine methyltransferase (PRMT5/CAU1)
Identifier: 16.2.5.3.1
Parent bin: RNA processing > pre-mRNA splicing > spliceosome-associated non-snRNP MOS4-associated complex (MAC) > recruitment to spliceosome
